Fatty acid and lipid metabolism

Organism: Triticum aestivum
Source: Plant Reactome R-TAE-3906998; GO: lipid metabolic process (GO:0006629)

Inferred computationally, by protein orthology, from the curated rice pathway; names of forms and residue numbers follow that pathway's proteins.

Parent pathway: Metabolism and regulation
Contains the pathways:
- Choline biosynthesis I (followed by: Choline biosynthesis III)
- Choline biosynthesis III
- Acyl-CoA synthetase pathway
- Cholesterol biosynthesis I
- Cholesterol biosynthesis II (via 24,25-dihydrolanosterol)
- Cholesterol biosynthesis III (via desmosterol)
- Glycolipid desaturation
- Lipid-A-precursor biosynthesis
- Cardiolipin biosynthesis
- Phospholipid biosynthesis I
- Sphingolipid metabolism

Genes (sub-pathways included) (131): LOC100415883, LOC123044639, LOC123046042, LOC123047457, LOC123050503, LOC123051381, LOC123051999, LOC123053923, LOC123060184, LOC123060230, LOC123062074, LOC123062286, LOC123063208, LOC123063578, LOC123064776, LOC123065943, LOC123066897, LOC123067183, LOC123068681, LOC123068726, LOC123070798, LOC123070834, LOC123071005, LOC123071048, LOC123071059, LOC123072112, LOC123072621, LOC123077191, LOC123077232, LOC123079381, LOC123079430, LOC123080895, LOC123080963, LOC123086313, LOC123086342, LOC123091705, LOC123091749, LOC123092458, LOC123092671, LOC123093971, LOC123096668, LOC123096733, LOC123097784, LOC123097830, LOC123099172, LOC123103230, LOC123103438, LOC123104649, LOC123105516, LOC123106115, LOC123110863, LOC123111042, LOC123113831, LOC123119882, LOC123120082, LOC123120533, LOC123122704, LOC123123327, LOC123126234, LOC123127902, LOC123128105, LOC123128186, LOC123131911, LOC123134421, LOC123135905, LOC123136627, LOC123137729, LOC123137892, LOC123138008, LOC123142175, LOC123143439, LOC123144994, LOC123145288, LOC123145289, LOC123145295, LOC123148175, LOC123163188, LOC123163790, LOC123172482, LOC123174906, LOC123179856, LOC123181246, LOC123181483, LOC123182790, LOC123185493, LOC123187329, LOC123187864, LOC123188394, LOC543189, PEAMT1, PSD2, TraesCS1B02G404000, TraesCS1D02G375600, TraesCS1D02G389300, TraesCS2A02G372900, TraesCS2B02G099500, TraesCS3A02G306600, TraesCS3A02G316700, TraesCS3A02G327800, TraesCS3A02G511200, TraesCS3A02G511500, TraesCS3B02G580000, TraesCS3B02G580100, TraesCS3B02G580500, TraesCS3D02G291200, TraesCS3D02G295300, TraesCS3D02G319700, TraesCS3D02G519300, TraesCS4A02G089500, TraesCS4A02G104700, TraesCS4A02G109300, TraesCS4B02G373200, TraesCS4D02G215400, TraesCS4D02G364000, TraesCS5A02G101200, TraesCS5A02G117700, TraesCS5A02G169600, TraesCS5B02G166400, TraesCS5B02G336100, TraesCS5D02G174000, TraesCS5D02G341800, TraesCS6A02G156000, TraesCS6A02G280100, TraesCS6A02G280700, TraesCS6B02G308800, TraesCS6B02G309500, TraesCS6D02G146000, TraesCS6D02G245000, TraesCS6D02G260900, TraesCS7A02G298100, TraesCS7D02G068300